Phenylalanine metabolism - Providencia manganoxydans
KEGG pathway pmag00360
Organism: Providencia manganoxydans (Prokaryotes > Bacteria > Enterobacteria > Providencia)
Genes are placed on KEGG's reference pathway by orthology. The organism may not use every step.
Only part of this genome's gene assignments is listed here.
Class: Metabolism > Amino acid metabolism

## Phenylacetate degradation, phenylaxetate => acetyl-CoA/succinyl-CoA (module M00878, partly present)
Step 1: Phenylacetic acid => Phenylacetyl-CoA. ATP + Phenylacetic acid + CoA <=> AMP + Diphosphate + Phenylacetyl-CoA (R02539, EC 6.2.1.30). Catalysed by phenylacetate-CoA ligase: paaF (JI723_01365).
Step 2: Phenylacetyl-CoA => 2-(1,2-Epoxy-1,2-dihydrophenyl)acetyl-CoA. Phenylacetyl-CoA + Oxygen + NADPH + H+ <=> 2-(1,2-Epoxy-1,2-dihydrophenyl)acetyl-CoA + H2O + NADP+ (R09838, EC 1.14.13.149). Catalysed by ring-1,2-phenylacetyl-CoA epoxidase subunit PaaA: paaA (JI723_01415); ring-1,2-phenylacetyl-CoA epoxidase subunit PaaB: paaB (JI723_01410); ring-1,2-phenylacetyl-CoA epoxidase subunit PaaC: paaC (JI723_01405); ring-1,2-phenylacetyl-CoA epoxidase subunit PaaD: paaJ (JI723_01400); ring-1,2-phenylacetyl-CoA epoxidase subunit PaaE: paaK (JI723_01395).
Step 3: 2-(1,2-Epoxy-1,2-dihydrophenyl)acetyl-CoA => 2-Oxepin-2(3H)-ylideneacetyl-CoA. Reaction R09837.
Step 4: 2-Oxepin-2(3H)-ylideneacetyl-CoA => 3-Oxo-5,6-dehydrosuberyl-CoA semialdehyde. 2-Oxepin-2(3H)-ylideneacetyl-CoA + H2O <=> 3-Oxo-5,6-dehydrosuberyl-CoA semialdehyde (R09836, EC 3.3.2.12). Catalysed by oxepin-CoA hydrolase / 3-oxo-5,6-dehydrosuberyl-CoA semialdehyde dehydrogenase: paaZ (JI723_01420).
Step 5: 3-Oxo-5,6-dehydrosuberyl-CoA semialdehyde => 3-Oxo-5,6-dehydrosuberyl-CoA. 3-Oxo-5,6-dehydrosuberyl-CoA semialdehyde + NADP+ + H2O <=> 3-Oxo-5,6-dehydrosuberyl-CoA + NADPH + H+ (R09820, EC 1.2.1.91). Catalysed by oxepin-CoA hydrolase / 3-oxo-5,6-dehydrosuberyl-CoA semialdehyde dehydrogenase: paaZ.
Step 6: 3-Oxo-5,6-dehydrosuberyl-CoA => 5-Carboxy-2-pentenoyl-CoA. 3-Oxo-5,6-dehydrosuberyl-CoA + CoA <=> 5-Carboxy-2-pentenoyl-CoA + Acetyl-CoA (R09839, EC 2.3.1.223). Catalysed by 3-oxo-5,6-didehydrosuberyl-CoA/3-oxoadipyl-CoA thiolase: pcaF (JI723_01370).
Step 7: 5-Carboxy-2-pentenoyl-CoA => (3S)-3-Hydroxyadipyl-CoA. 5-Carboxy-2-pentenoyl-CoA + H2O <=> (3S)-3-Hydroxyadipyl-CoA (R06942, EC 4.2.1.17). Catalysed by enoyl-CoA hydratase: JI723_01390.
Step 8: (3S)-3-Hydroxyadipyl-CoA => 3-Oxoadipyl-CoA. Reaction R06941.
Step 9: 3-Oxoadipyl-CoA => Succinyl-CoA. Succinyl-CoA + Acetyl-CoA <=> CoA + 3-Oxoadipyl-CoA (R00829, EC 2.3.1.174). Catalysed by 3-oxo-5,6-didehydrosuberyl-CoA/3-oxoadipyl-CoA thiolase: pcaF.

## Further reactions
  trans-Cinnamate => cis-3-(3-Carboxyethenyl)-3,5-cyclohexadiene-1,2-diol. trans-Cinnamate + Oxygen + NADH + H+ <=> cis-3-(3-Carboxyethenyl)-3,5-cyclohexadiene-1,2-diol + NAD+ (R06783, EC 1.14.12.19). Catalysed by 3-phenylpropionate/trans-cinnamate dioxygenase ferredoxin reductase component: JI723_12255.
  Phenylpropanoate => cis-3-(Carboxy-ethyl)-3,5-cyclo-hexadiene-1,2-diol. Phenylpropanoate + Oxygen + NADH + H+ <=> cis-3-(Carboxy-ethyl)-3,5-cyclo-hexadiene-1,2-diol + NAD+ (R06782, EC 1.14.12.19). Catalysed by 3-phenylpropionate/trans-cinnamate dioxygenase ferredoxin reductase component: JI723_12255.
  Phenylacetyl-CoA => Phenylacetic acid. Phenylacetyl-CoA + H2O <=> Phenylacetic acid + CoA (R09840, EC 3.1.2.-). Catalysed by acyl-CoA thioesterase: paaI (JI723_01375).
  Phenylpyruvate <=> L-Phenylalanine. L-Phenylalanine + 2-Oxoglutarate <=> Phenylpyruvate + L-Glutamate (R00694, EC 2.6.1.1, 2.6.1.57). Catalysed by aspartate aminotransferase: JI723_13645; aromatic-amino-acid transaminase: JI723_02925.
  2-Phenylacetamide => Phenylacetic acid. 2-Phenylacetamide + H2O <=> Phenylacetic acid + Ammonia (R02540, EC 3.5.1.4). Catalysed by amidase: JI723_13295.
